# Viral life cycle - HIV-1 - Sandaracinobacteroides saxicola
KEGG pathway sand03250
Organism: Sandaracinobacteroides saxicola (Prokaryotes > Bacteria > Alphaproteobacteria > Sandaracinobacteroides)
Derived from the reference map by orthology, which does not show that the pathway is active here.
Class: Genetic Information Processing > Information processing in viruses

Genes
H3309_09735: peptidylprolyl isomerase [K03767; EC 5.2.1.8]
